Organism: Rhizocola hellebori. Proteins placed by automatic annotation (unreviewed entries).

Sub-pathway: NH(3) and pyruvate from L-alanine
Step 1 of 1: alanine dehydrogenase (EC 1.4.1.1). Genes: Rhe02_96720 (A0A8J3VM55)
  L-alanine + NAD(+) + H2O = pyruvate + NH4(+) + NADH + H(+) [RHEA:18405]

Pathway: L-alanine degradation via dehydrogenase pathway (amino-acid degradation) in Rhizocola hellebori.
